Virion - Ebolavirus, Lyssavirus and Morbillivirus - Ficedula albicollis (collared flycatcher)
KEGG pathway fab03265
Organism: Ficedula albicollis (collared flycatcher) (Eukaryotes > Animals > Birds > Passeriformes)
The steps and any description are KEGG's general ones. This genome's genes are matched to them by orthology.
Class: Genetic Information Processing > Information processing in viruses

## Genes
* NPC1 (101816165): NPC intracellular cholesterol transporter 1 [K12385]
* CHRNA1 (101812171): cholinergic receptor nicotinic alpha 1 subunit [K04803]
* NCAM1 (101806770): neural cell adhesion molecule 1 [K06491]
* NCAM2 (101817577): neural cell adhesion molecule 2 [K06491]
* NGFR (101810901): nerve growth factor receptor [K02583]
* SLAMF1 (101810077): signaling lymphocytic activation molecule family member 1 [K06536]
* 101820961: signaling lymphocytic activation molecule-like [K06536]
* NECTIN4 (101819990): nectin cell adhesion molecule 4 [K06593]
